AMP biosynthesis via salvage pathway in Phainopepla nitens

Class: Purine metabolism. Proteins placed by automatic annotation (unreviewed entries).

Sub-pathway: AMP from adenine
Step 1 of 1: adenine phosphoribosyltransferase (EC 2.4.2.7). Genes: Aprt (PHANIT_R02647, A0A7L1UL29)
  AMP + diphosphate = 5-phospho-alpha-D-ribose 1-diphosphate + adenine [RHEA:16609]

Sub-pathway: AMP from adenosine
Step 1 of 1: adenosine kinase (EC 2.7.1.20). Genes: Adk (PHANIT_R09266, A0A7L1TJG6)
  adenosine + ATP = AMP + ADP + H(+) [RHEA:20824]
